Nicotinate and nicotinamide metabolism - Candidatus Thioglobus autotrophicus
KEGG pathway tho00760
Organism: Candidatus Thioglobus autotrophicus (Prokaryotes > Bacteria > other Gammaproteobacteria > Thioglobus)
Derived from the reference map by orthology, which does not show that the pathway is active here.
Class: Metabolism > Metabolism of cofactors and vitamins

## NAD biosynthesis, aspartate => quinolinate => NAD (module M00115, complete in this genome)
(1) L-Aspartate => Iminoaspartate. L-Aspartate + Oxygen <=> Iminoaspartate + Hydrogen peroxide (R00481, EC 1.4.3.16). Catalysed by L-aspartate oxidase: SP60_03120.
(2) Iminoaspartate => Quinolinate. Quinolinate + 2 H2O + Orthophosphate <=> Iminoaspartate + Glycerone phosphate (R04292, EC 2.5.1.72). Catalysed by quinolinate synthase: SP60_00995.
(3) Quinolinate => Nicotinate D-ribonucleotide. Nicotinate D-ribonucleotide + Diphosphate + CO2 <=> Quinolinate + 5-Phospho-alpha-D-ribose 1-diphosphate (R03348, EC 2.4.2.19). Catalysed by nicotinate-nucleotide pyrophosphorylase (carboxylating): SP60_04715.
(4) Nicotinate D-ribonucleotide <=> Deamino-NAD+. ATP + Nicotinate D-ribonucleotide <=> Diphosphate + Deamino-NAD+ (R03005, EC 2.7.7.18). Catalysed by nicotinate-nucleotide adenylyltransferase: SP60_01375.
(5) Deamino-NAD+ => NAD+. ATP + Deamino-NAD+ + L-Glutamine + H2O <=> AMP + Diphosphate + NAD+ + L-Glutamate (R00257, EC 6.3.5.1). Catalysed by NAD+ synthase (glutamine-hydrolysing): SP60_00005.

## Further reactions
Nicotinate D-ribonucleotide => Nicotinate D-ribonucleoside. Nicotinate D-ribonucleotide + H2O <=> Nicotinate D-ribonucleoside + Orthophosphate (R03346, EC 3.1.3.5). Catalysed by 5'-nucleotidase: SP60_07025; 5'/3'-nucleotidase: surE (SP60_02590).
Nicotinamide D-ribonucleotide <=> NAD+. ATP + Nicotinamide D-ribonucleotide <=> Diphosphate + NAD+ (R00137, EC 2.7.7.18). Catalysed by nicotinate-nucleotide adenylyltransferase: SP60_01375.
NAD+ => NADP+. ATP + NAD+ <=> ADP + NADP+ (R00104, EC 2.7.1.23). Catalysed by NAD+ kinase: SP60_03810.
Nicotinamide D-ribonucleotide => Nicotinate D-ribonucleotide. Nicotinamide D-ribonucleotide + H2O <=> Nicotinate D-ribonucleotide + Ammonia (R02322, EC 3.5.1.42). Catalysed by nicotinamide-nucleotide amidase: SP60_00535.
Nicotinamide D-ribonucleotide => Nicotinamide-beta-riboside. Nicotinamide D-ribonucleotide + H2O <=> Nicotinamide-beta-riboside + Orthophosphate (R02323, EC 3.1.3.5). Catalysed by 5'-nucleotidase: SP60_07025; 5'/3'-nucleotidase: surE.

## Modules complete in this genome
NAD biosynthesis, aspartate => quinolinate => NAD (M00115)
